# 922353 targets

Organism: Arabidopsis lyrata
Source: PlantRegMap
Method: promoter motif matches that lie in conserved elements or pass the FunTFBS conservation filter

Targets with a functional binding site (FunTFBS) (8):
350793, 470438, 479270, 482419, 485786, 493181, 940372, 941181

Targets with a motif in a conserved element (44):
312863, 315436, 318821, 320665, 324277, 339925, 355122, 472300, 474940, 477311, 480470, 481346, 481870, 482809, 482810, 483415, 486140, 486262, 490564, 490593, 492440, 494707, 496886, 889514, 893764,
895001, 900724, 901814, 904771, 908084, 913079, 913831, 920084, 922801, 925268, 931381, 932812, 933334, 935552, 940783, 943763, 943791, 943792, 951637
